Nitrate reduction (assimilation) in Haematobacter massiliensis

Class: Nitrogen metabolism. Proteins placed by automatic annotation (unreviewed entries).

Other members. Genes: CN97_18685 (A0A086Y211)
